Organism: Hoylesella marshii DSM 16973 = JCM 13450. Proteins placed by automatic annotation (unreviewed entries).

Sub-pathway: L-threonine from L-aspartate
Step 1 of 5: aspartate kinase (EC 2.7.2.4). Genes: lysC (HMPREF0658_0753, E0NRF2)
  L-aspartate + ATP = 4-phospho-L-aspartate + ADP [RHEA:23776]
Step 2 of 5: aspartate-semialdehyde dehydrogenase (EC 1.2.1.11). Genes: asd (HMPREF0658_2270, E0NVR5)
  L-aspartate 4-semialdehyde + phosphate + NADP(+) = 4-phospho-L-aspartate + NADPH + H(+) [RHEA:24284]

Pathway: L-threonine biosynthesis (amino-acid biosynthesis) in Hoylesella marshii DSM 16973 = JCM 13450.
